Organism: Utricularia gibba
Source: MapMan bin assignment (PLAZA 5.0)

RNA-directed (RdDM) pathway (30):
unitig_0.g1253 unitig_0.g1559 unitig_0.g2570 unitig_0.g2799 unitig_21.g20063 unitig_21.g20145 unitig_21.g20294 unitig_21.g20795 unitig_22.g6822 unitig_26.g9288 unitig_37.g12317 unitig_37.g12774 unitig_46.g18563 unitig_46.g18735 unitig_52.g17485 unitig_578.g16181 unitig_6.g29271 unitig_60.g25562 unitig_60.g25741 unitig_60.g25864 unitig_61.g26355 unitig_62.g23631 unitig_736.g22804 unitig_744.g24612 unitig_747.g21243
unitig_747.g21432 unitig_747.g21743 unitig_748.g8674 unitig_899.g14628 unitig_899.g15553

RNA-independent (10):
unitig_0.g2134, unitig_37.g12365, unitig_747.g21871, unitig_899.g15024, unitig_750.g28470, unitig_37.g12123, unitig_899.g15571, unitig_85.g27335, unitig_26.g9010, unitig_21.g20336

ROS1-mediated demethylation (2):
unitig_27.g25399, unitig_37.g12333

Cytosine reader activities (5):
unitig_8.g3659, unitig_0.g1194, unitig_52.g17079, unitig_8.g4679, unitig_899.g15185

MapMan bin: Chromatin organisation > DNA methylation
Identifier: 12.5
Parent bin: Chromatin organisation
Child terms with annotated genes: Chromatin organisation > DNA methylation > RNA-directed DNA methylation (RdDM) pathway (30); Chromatin organisation > DNA methylation > RNA-independent DNA methylation (10); Chromatin organisation > DNA methylation > ROS1-mediated DNA demethylation (2); Chromatin organisation > DNA methylation > cytosine methylation reader activities (5)
